One subsystem of phaeogem Aureococcus anophagefferens, a genome-scale metabolic model of Aureococcus anophagefferens: 3 reactions and 16 genes.

1. 5,6,7,8-Tetrahydrofolate:NADP+ oxidoreductase
   a 7,8-dihydrofolate + NADPH + H+ -> a tetrahydrofolate + NADP+  (cytosol)
   Genes: (EGB09689 and EGB02369) or (EGB04584) or (EGB08032) or (EGB03265)

2. 5,10-Methylenetetrahydrofolate:glycine hydroxymethyltransferase
   L-serine + a tetrahydrofolate <-> glycine + a 5,10-methylenetetrahydrofolate + H2O  (cytosol)
   Genes: (EGB11573) or (EGB08672 and EGB10234) or (EGB12266)

3. 5,10-Methylenetetrahydrofolate:dUMP C-methyltransferase
   a 5,10-methylenetetrahydrofolate + dUMP -> dTMP + a 7,8-dihydrofolate  (cytosol)
   Genes: (EGB04584) or (EGB08032) or (EGB04861) or (EGB03036 and EGB04544) or (EGB07380) or (EGB03265) or (EGB04204 and EGB03403 and EGB04530)

Genes: EGB09689, EGB02369, EGB04584, EGB08032, EGB03265, EGB11573, EGB08672, EGB10234, EGB12266, EGB04861, EGB03036, EGB04544, EGB07380, EGB04204, EGB03403, EGB04530

Subsystem: dTMP de novo biosynthesis (mitochondrial)